One subsystem of EMBL GEMs Pontibacter indicus LP100, a genome-scale metabolic model of Pontibacter indicus LP100: 16 reactions and 8 genes.
The model file names no subsystems; reactions are grouped by the subsystem or pathway that their identifiers have in BiGG, VMH, KEGG or MetaCyc, so a group may be only a fragment of its pathway.

1. Lysine oxygenase, EC 1.13.12.2
   L-Lysine + O2 => CO2 + H+ + H2O + 5-Aminopentanamide  (cytosol)

2. APENTAMAH, EC 3.5.1.30
   H2O + 5-Aminopentanamide => 5-Aminopentanoate + Ammonia  (cytosol)
   Genes: WP_076668958.1

3. 5-aminopentanoate:2-oxoglutarate aminotransferase, EC 2.6.1.48
   2-Oxoglutarate + 5-Aminopentanoate <=> L-Glutamate + 5-Oxopentanoate  (cytosol)

4. 2 aminoadipate transaminase, EC 2.6.1.39
   L-Glutamate + 2 Oxoadipate <=> 2-Oxoglutarate + L 2 Aminoadipate  (cytosol)

5. Glutarate-semialdehyde:NAD+ oxidoreductase, EC 1.2.1.20
   H2O + NAD+ + 5-Oxopentanoate => 2 H+ + NADH + Glutarate  (cytosol)
   Genes: WP_076667143.1 or WP_076669406.1

6. Glutaryl-CoA synthetase, EC 6.2.1.6
   ATP + CoA + Glutarate => ADP + Phosphate + Glutaryl-CoA  (cytosol)
   Genes: WP_076671821.1

7. Glutaryl-CoA dehydrogenase (citosol), EC 1.3.99.7
   FAD + H+ + Glutaryl-CoA => Crotonoyl-CoA + CO2 + FADH2  (cytosol)
   Genes: WP_076670333.1

8. Lysine racemase, EC 5.1.1.9
   L-Lysine <=> D-Lysine  (cytosol)

9. D Lysinepyruvate aminotransferase
   Pyruvate + D-Lysine <=> D-Alanine + 6-Amino-2-oxohexanoate  (cytosol)

10. PPD2CSPp spontaneous cyclization reaction
   6-Amino-2-oxohexanoate <=> H2O + Delta1-Piperideine-2-carboxylate  (cytosol)

11. L PipecolateNADP 2 oxidoreductase, EC 1.5.1.21
   H+ + NADPH + Delta1-Piperideine-2-carboxylate => NADP+ + L-Pipecolate  (cytosol)

12. L Pipecolateoxygen 1 6 oxidoreductase, EC 1.5.3.7
   O2 + L-Pipecolate => H+ + Hydrogen peroxide + 2,3,4,5-Tetrahydropyridine-2-carboxylate  (cytosol)

13. AAPSAS, EC 1.2.1.31, 1.4.1.18
   H+ + H2O + 2,3,4,5-Tetrahydropyridine-2-carboxylate <=> L 2 Aminoadipate 6 semialdehyde  (cytosol)

14. L-aminoadipate-semialdehyde dehydrogenase (NADH), EC 1.2.1.31
   H2O + NAD+ + L 2 Aminoadipate 6 semialdehyde => 2 H+ + NADH + L 2 Aminoadipate  (cytosol)
   Genes: WP_083704202.1

15. 2 Oxoadipatelipoamde 2 oxidoreductase decarboxylating and acceptor succinylating, EC 1.2.4.2
   H+ + 2 Oxoadipate + Lipoamide => CO2 + S-Glutaryldihydrolipoamide  (cytosol)
   Genes: WP_076672419.1

16. Glutaryl CoAdihydrolipoamide S succinyltransferase, EC 2.3.1.61
   CoA + S-Glutaryldihydrolipoamide => Dihydrolipoamide + Glutaryl-CoA  (cytosol)
   Genes: WP_076672420.1

Genes: WP_083704202.1, WP_076668958.1, WP_076671821.1, WP_076672420.1, WP_076670333.1, WP_076672419.1, WP_076667143.1, WP_076669406.1

Subsystem: Lysine metabolism